OGT
Organism: Homo sapiens
Modification: phosphorylation
Evidence: text mining, prediction, high-throughput screens or automatic expansion of pathway diagrams; not curated as such by hand; the effect may be indirect
Protein name: UDP-N-acetylglucosamine--peptide N-acetylglucosaminyltransferase 110 kDa subunit

Proteins and sites reported downstream:
PFKFB3: Ser172 [Sparser; PMID 32060258]
RPS6KB1: Thr412 [REACH; PMID 25636967]